Organism: Delphinapterus leucas. Proteins placed by automatic annotation (unreviewed entries).

Member: diphthine--ammonia ligase (EC 6.3.1.14). Genes: DPH6 (A0A2Y9PHQ3)
  diphthine-[translation elongation factor 2] + NH4(+) + ATP = diphthamide-[translation elongation factor 2] + AMP + diphosphate + H(+) [RHEA:19753]
Member: 2-(3-amino-3-carboxypropyl)histidine synthase (EC 2.5.1.108). Genes: DPH1 (A0A2Y9Q7X7)
  L-histidyl-[translation elongation factor 2] + S-adenosyl-L-methionine = 2-[(3S)-amino-3-carboxypropyl]-L-histidyl-[translation elongation factor 2] + S-methyl-5'-thioadenosine + H(+) [RHEA:36783]
Member: diphthine methyl ester synthase (EC 2.1.1.314). Genes: DPH5 (A0A2Y9NY97)
  2-[(3S)-amino-3-carboxypropyl]-L-histidyl-[translation elongation factor 2] + 4 S-adenosyl-L-methionine = diphthine methyl ester-[translation elongation factor 2] + 4 S-adenosyl-L-homocysteine + 3 H(+) [RHEA:42652]
Other members. Genes: DPH2 (A0A2Y9NAG3)

Pathway: peptidyl-diphthamide biosynthesis (protein modification) in Delphinapterus leucas.
